A KEGG organism pathway
Organism: Torulaspora delbrueckii (Eukaryotes > Fungi > Ascomycetes > Saccharomycetes)
Genes are placed on KEGG's reference pathway by orthology. The organism may not use every step.

[Reaction sequence 1]
(1) Pyruvate + Thiamin diphosphate => 2-(alpha-Hydroxyethyl)thiamine diphosphate. Pyruvate + Thiamin diphosphate <=> 2-(alpha-Hydroxyethyl)thiamine diphosphate + CO2 (R00014, EC 1.2.4.1). Catalysed by pyruvate dehydrogenase E1 component subunit alpha: TDEL0F03730 (TDEL_0F03730); pyruvate dehydrogenase E1 component subunit beta: TDEL0G03510 (TDEL_0G03510).
(2) 2-(alpha-Hydroxyethyl)thiamine diphosphate + Enzyme N6-(lipoyl)lysine <=> [Dihydrolipoyllysine-residue acetyltransferase] S-acetyldihydrolipoyllysine + Thiamin diphosphate (R03270, EC 1.2.4.1). Catalysed by pyruvate dehydrogenase E1 component subunit alpha: TDEL0F03730; pyruvate dehydrogenase E1 component subunit beta: TDEL0G03510.
(3) [Dihydrolipoyllysine-residue acetyltransferase] S-acetyldihydrolipoyllysine => Acetyl-CoA + Enzyme N6-(dihydrolipoyl)lysine. Acetyl-CoA + Enzyme N6-(dihydrolipoyl)lysine <=> CoA + [Dihydrolipoyllysine-residue acetyltransferase] S-acetyldihydrolipoyllysine (R02569, EC 2.3.1.12). Catalysed by pyruvate dehydrogenase E2 component (dihydrolipoyllysine-residue acetyltransferase): TDEL0C04420 (TDEL_0C04420).
- Alternative to steps 1-3: Pyruvate => Acetyl-CoA. Pyruvate + CoA + NAD+ <=> Acetyl-CoA + CO2 + NADH + H+ (R00209, EC 1.2.1.104). Catalysed by pyruvate dehydrogenase E1 component subunit alpha: TDEL0F03730; pyruvate dehydrogenase E1 component subunit beta: TDEL0G03510; dihydrolipoyl dehydrogenase: TDEL0C00820 (TDEL_0C00820); pyruvate dehydrogenase E2 component (dihydrolipoyllysine-residue acetyltransferase): TDEL0C04420.
(4) Enzyme N6-(dihydrolipoyl)lysine <=> Enzyme N6-(lipoyl)lysine. Enzyme N6-(dihydrolipoyl)lysine + NAD+ <=> Enzyme N6-(lipoyl)lysine + NADH + H+ (R07618, EC 1.8.1.4). Catalysed by dihydrolipoyl dehydrogenase: TDEL0C00820.

[Reaction sequence 2]
(1) Glycine + Lipoylprotein <=> [Protein]-S8-aminomethyldihydrolipoyllysine + CO2 (R03425, EC 1.4.4.2). Catalysed by glycine cleavage system P protein (glycine dehydrogenase): TDEL0A06900 (TDEL_0A06900).
(2) [Protein]-S8-aminomethyldihydrolipoyllysine + Tetrahydrofolate <=> Dihydrolipoylprotein + 5,10-Methylenetetrahydrofolate + Ammonia (R04125, EC 2.1.2.10). Catalysed by glycine cleavage system T protein (aminomethyltransferase): TDEL0D03790 (TDEL_0D03790).
(3) Dihydrolipoylprotein <=> Lipoylprotein. Dihydrolipoylprotein + NAD+ <=> Lipoylprotein + NADH + H+ (R03815, EC 1.8.1.4). Catalysed by dihydrolipoyl dehydrogenase: TDEL0C00820.
(4) From the substrate of step 2: Glycine + Tetrahydrofolate => Ammonia + 5,10-Methylenetetrahydrofolate. Glycine + Tetrahydrofolate + NAD+ <=> 5,10-Methylenetetrahydrofolate + Ammonia + CO2 + NADH + H+ (R01221, EC 1.4.1.27). Catalysed by glycine cleavage system P protein (glycine dehydrogenase): TDEL0A06900; dihydrolipoyl dehydrogenase: TDEL0C00820; glycine cleavage system T protein (aminomethyltransferase): TDEL0D03790; glycine cleavage system H protein: TDEL0H04260 (TDEL_0H04260).

[Reaction sequence 3]
(1) Octanoyl-[acp] => [Glycine cleavage system H]-N6-octanoyl-L-lysine. Octanoyl-[acp] + Glycine cleavage system H <=> [Glycine cleavage system H]-N6-octanoyl-L-lysine + Acyl-carrier protein (R12428, EC 2.3.1.181). Catalysed by lipoyl(octanoyl) transferase 2: TDEL0F05310 (TDEL_0F05310).
(2) [Glycine cleavage system H]-N6-octanoyl-L-lysine => Dihydrolipoylprotein. [Glycine cleavage system H]-N6-octanoyl-L-lysine + [Fe-S] cluster scaffold protein carrying a [4Fe-4S]2+ cluster + 2 S-Adenosyl-L-methionine + 2 Reduced [2Fe-2S] ferredoxin + 8 H+ <=> Dihydrolipoylprotein + [Fe-S] cluster scaffold protein + 2 Hydrogen sulfide + 4 Fe2+ + 2 L-Methionine + 2 5'-Deoxyadenosine + 2 Oxidized [2Fe-2S] ferredoxin (R12424, EC 2.8.1.8). Catalysed by lipoyl synthase: TDEL0A05510 (TDEL_0A05510).

[Reaction sequence 4]
(1) Octanoyl-CoA => [Lipoyl-carrier protein E2]-N6-octanoyl-L-lysine. Octanoyl-CoA + Lipoyl-carrier protein E2 <=> [Lipoyl-carrier protein E2]-N6-octanoyl-L-lysine + CoA (R12431, EC 2.3.1.-). Catalysed by octanoyl-CoA:protein transferase: TDEL0D02150 (TDEL_0D02150).
(2) [Lipoyl-carrier protein E2]-N6-octanoyl-L-lysine => Enzyme N6-(dihydrolipoyl)lysine. [Lipoyl-carrier protein E2]-N6-octanoyl-L-lysine + [Fe-S] cluster scaffold protein carrying a [4Fe-4S]2+ cluster + 2 S-Adenosyl-L-methionine + 2 Reduced [2Fe-2S] ferredoxin + 8 H+ <=> Enzyme N6-(dihydrolipoyl)lysine + [Fe-S] cluster scaffold protein + 2 Hydrogen sulfide + 4 Fe2+ + 2 L-Methionine + 2 5'-Deoxyadenosine + 2 Oxidized [2Fe-2S] ferredoxin (R12423, EC 2.8.1.8). Catalysed by lipoyl synthase: TDEL0A05510.

[Further reactions]
- 2-Oxoglutarate + Thiamin diphosphate => 3-Carboxy-1-hydroxypropyl-ThPP. 2-Oxoglutarate + Thiamin diphosphate <=> 3-Carboxy-1-hydroxypropyl-ThPP + CO2 (R00621, EC 1.2.4.2). Catalysed by 2-oxoglutarate dehydrogenase E1 component: TDEL0C04540 (TDEL_0C04540).
- 3-Carboxy-1-hydroxypropyl-ThPP + Enzyme N6-(lipoyl)lysine <=> [Dihydrolipoyllysine-residue succinyltransferase] S-succinyldihydrolipoyllysine + Thiamin diphosphate (R03316, EC 1.2.4.2). Catalysed by 2-oxoglutarate dehydrogenase E1 component: TDEL0C04540.
- [Dihydrolipoyllysine-residue succinyltransferase] S-glutaryldihydrolipoyllysine => Enzyme N6-(dihydrolipoyl)lysine + Glutaryl-CoA. Glutaryl-CoA + Enzyme N6-(dihydrolipoyl)lysine <=> CoA + [Dihydrolipoyllysine-residue succinyltransferase] S-glutaryldihydrolipoyllysine (R02571, EC 2.3.1.61). Catalysed by 2-oxoglutarate dehydrogenase E2 component (dihydrolipoamide succinyltransferase): TDEL0F04540 (TDEL_0F04540).
- [Dihydrolipoyllysine-residue succinyltransferase] S-succinyldihydrolipoyllysine => Succinyl-CoA + Enzyme N6-(dihydrolipoyl)lysine. Succinyl-CoA + Enzyme N6-(dihydrolipoyl)lysine <=> CoA + [Dihydrolipoyllysine-residue succinyltransferase] S-succinyldihydrolipoyllysine (R02570, EC 2.3.1.61). Catalysed by 2-oxoglutarate dehydrogenase E2 component (dihydrolipoamide succinyltransferase): TDEL0F04540.

The pathway described above: Lipoic acid metabolism - Torulaspora delbrueckii
KEGG pathway tdl00785
Class: Metabolism > Metabolism of cofactors and vitamins

[Modules complete in this genome]
- Glycine cleavage system (M00621)
- Pyruvate oxidation, pyruvate => acetyl-CoA (M00307)
- Lipoic acid biosynthesis, eukaryotes, octanoyl-ACP => dihydrolipoyl-H (M00882)
- Lipoic acid biosynthesis, octanoyl-CoA => dihydrolipoyl-E2 (M00884)
